Organism: Mus musculus
Source: Rat Genome Database disease ontology annotations
Evidence codes: ISO sequence orthology

Genes annotated directly (1):
- Flna (filamin, alpha): ISO from ClinVar PMID:10982489; ISO from CTD PMID:15668422

Disease: Periventricular Nodular Heterotopia 4
Identifier: DOID:9005082
Synonyms: Periventricular heterotopia, Ehlers-Danlos variant; PVNH4
Parent terms: is a periventricular nodular heterotopia; is a X-linked monogenic disease
